Organism: Brassica rapa FPsc
Source: Brapa_FPscCyc table of 20180702 (computationally predicted pathway/genome database)

Reactions in order:
1. a very-long-chain fatty acyl-CoA + NADPH + H+ => a very-long-chain fatty aldehyde + coenzyme A + NADP+ (EC 1.2.1)
   no enzyme is linked to this step in the database
2. a very-long-chain fatty aldehyde => an alkane + carbon monoxide (EC 4.1.99.5)
   enzyme: fatty aldehyde decarbonylase, encoded by Brara.B01190, Brara.C01172, Brara.C01173, Brara.C01174, Brara.C01895, Brara.D02301, Brara.D02302, Brara.D02306, Brara.E00741, Brara.I05610, Brara.J01188
3. an alkane => a secondary alcohol
   enzyme: midchain alkane hydroxylase, encoded by Brara.A00062, Brara.B02237, Brara.C01432, Brara.D00924, Brara.D00926, Brara.F03854, Brara.F03855, Brara.F03856, Brara.F03857, Brara.F03858, Brara.F03859, Brara.H00590, Brara.H00726, Brara.H01795, Brara.H01796, Brara.H01797, Brara.H01798, Brara.I01627, Brara.I01628, Brara.I01629, Brara.I01630, Brara.I01631, Brara.I01632, Brara.I01665, Brara.I04543, Brara.I04612, Brara.K01095
4. a secondary alcohol + an oxidized electron carrier => a ketone + a reduced two electron carrier (EC 1.1.99)
   no enzyme is linked to this step in the database
5. a very-long-chain fatty acyl-CoA + 2 NADPH + 2 H+ => a very-long-chain fatty alcohol + 2 NADP+ + coenzyme A (EC 1.2.1)
   enzyme: alcohol-forming fatty acyl-CoA reductase, encoded by Brara.A00427, Brara.H01247
6. a very-long-chain fatty alcohol + a long-chain fatty acyl-CoA => a wax ester + coenzyme A (EC 2.3.1.75)
   enzyme: wax ester synthase, encoded by Brara.B01454, Brara.B01998, Brara.B02001, Brara.C01394, Brara.C01787, Brara.C01989, Brara.C01990, Brara.D02622, Brara.E00648, Brara.E01372, Brara.K00277

Genes (51): Brara.B01190, Brara.C01172, Brara.C01173, Brara.C01174, Brara.C01895, Brara.D02301, Brara.D02302, Brara.D02306, Brara.E00741, Brara.I05610, Brara.J01188, Brara.A00062, Brara.B02237, Brara.C01432, Brara.D00924, Brara.D00926, Brara.F03854, Brara.F03855, Brara.F03856, Brara.F03857, Brara.F03858, Brara.F03859, Brara.H00590, Brara.H00726, Brara.H01795, Brara.H01796, Brara.H01797, Brara.H01798, Brara.I01627, Brara.I01628, Brara.I01629, Brara.I01630, Brara.I01631, Brara.I01632, Brara.I01665, Brara.I04543, Brara.I04612, Brara.K01095, Brara.A00427, Brara.H01247, Brara.B01454, Brara.B01998, Brara.B02001, Brara.C01394, Brara.C01787, Brara.C01989, Brara.C01990, Brara.D02622, Brara.E00648, Brara.E01372, Brara.K00277

Pathway name: cuticular wax biosynthesis

Identifier: PWY-282
Pathway class: Epidermal Structures; Fatty Acid and Lipid Biosynthesis
Linked pathways: a very-long-chain fatty acyl-CoA -> very long chain fatty acid biosynthesis I
Evidence in the reference record: experimental
References: PMID 10330468, 16980563, 18621978, 17905869

Summary (from the reference record of this pathway):
Above-ground epidermal surfaces of vascular plants are covered by a lipophilic layer known as the cuticle. Plant cuticles are composed of cutin (cutin biosynthesis) and cuticular wax. The major components of cuticular wax are very long chain fatty acids (chain length is greater than 18 carbon) and very long chain fatty acid derived aldehydes, alkanes, secondary alcohols, ketones, primary alcohols, and wax esters. The composition of cuticular wax varies among species and even within species in different tissues and at different developmental stages.
